# Multi-process regulation > G-protein-dependent signalling > G-protein coupled receptor (GPCR)

Organism: Beta vulgaris subsp. vulgaris
Source: MapMan bin assignment (MapMan store resource 534)

Genes assigned to this bin (1):
- bv2_045400_ddzh

Identifier: 27.9.1
Parent bin: Multi-process regulation > G-protein-dependent signalling
